AGORA2 Faecalibacterium prausnitzii A2 165: Peptide metabolism
Organism: Faecalibacterium prausnitzii A2 165
18 reactions and 1 gene.

reaction | equation | compartment | EC | gene rule | PMID
Hydrolysis of L-alanyl-L-aspartate | L-alanyl-L-aspartate + H2O ⇌ L-alanine + L-aspartate | cytosol | 3.4.11.23 | g.1372.peg.1453 | -
Hydrolysis of L-alanyl-L-glutamine | L-alanyl-L-glutamine + H2O ⇌ L-alanine + L-glutamine | cytosol | 3.4.11.23 | g.1372.peg.1453 | -
Hydrolysis of L-alanyl-L-glutamate | L-alanyl-L-glutamate + H2O ⇌ L-alanine + L-glutamate | cytosol | 3.4.11.23 | g.1372.peg.1453 | -
Hydrolysis of L-alanylglycine | L-alanylglycine + H2O ⇌ L-alanine + Glycine | cytosol | 3.4.11.23 | g.1372.peg.1453 | -
Hydrolysis of L-alanyl-L-histidine | L-alanyl-L-histidine + H2O ⇌ L-alanine + L-histidine | cytosol | 3.4.11.23 | g.1372.peg.1453 | -
Hydrolysis of L-alanyl-L-leucine | L-alanyl-L-leucine + H2O ⇌ L-alanine + L-leucine | cytosol | 3.4.11.23 | g.1372.peg.1453 | -
Hydrolysis of L-alanyl-L-threonine | L-alanyl-L-threonine + H2O ⇌ L-alanine + L-threonine | cytosol | 3.4.11.23 | g.1372.peg.1453 | -
Hydrolysis of L-methionyl-L-alanine | H2O + L-methionyl-L-alanine ⇌ L-alanine + L-methionine | cytosol | 3.4.11.23 | g.1372.peg.1453 | -
Hydrolysis of Glycyl-L-methionine | Glycyl-L-methionine + H2O ⇌ Glycine + L-methionine | cytosol | 3.4.11.23 | g.1372.peg.1453 | -
Hydrolysis of Glycyl-L-asparagine | Glycyl-L-asparagine + H2O ⇌ L-asparagine + Glycine | cytosol | 3.4.11.23 | g.1372.peg.1453 | -
Hydrolysis of Glycyl-L-aspartate | Glycyl-L-aspartate + H2O ⇌ L-aspartate + Glycine | cytosol | 3.4.11.23 | g.1372.peg.1453 | -
Hydrolysis of Glycyl-L-glutamine | Glycyl-L-glutamine + H2O ⇌ L-glutamine + Glycine | cytosol | 3.4.11.23 | g.1372.peg.1453 | -
Hydrolysis of Glycyl-L-glutamate | Glycyl-L-glutamate + H2O ⇌ L-glutamate + Glycine | cytosol | 3.4.11.23 | g.1372.peg.1453 | -
Hydrolysis of Glycylleucine | Glycylleucine + H2O ⇌ Glycine + L-leucine | cytosol | 3.4.11.2 | g.1372.peg.1453 | -
Hydrolysis of Glycylphenylalanine | Glycylphenylalanine + H2O ⇌ Glycine + L-phenylalanine | cytosol | 3.4.11.2 | g.1372.peg.1453 | -
Hydrolysis of Prolylglycine | Glycylproline + H2O ⇌ Glycine + L-proline | cytosol | 3.4.13.18 | g.1372.peg.1453 | -
Hydrolysis of Glycyl-L-tyrosine | Glycyl-L-tyrosine + H2O ⇌ Glycine + L-tyrosine | cytosol | 3.4.11.23 | g.1372.peg.1453 | -
Gly-Cys aminopeptidase | Gly-Cys + H2O → L-cysteine + Glycine | cytosol | - | g.1372.peg.1453 | -